One subsystem of Gemmobacter-aquarius (paromita98/RECONSTRUCTION-OF-GENOME-SCALE-METABOLIC-MODEL), a genome-scale metabolic model of Paragemmobacter aquarius: 63 reactions and 12 genes.

1. Dodecanoyl-[acyl-carrier protein]:malonyl-CoA C-acyltransferase(decarboxylating, oxoacyl- and enoyl-reducing), EC 1.3.1.9
   H+ + NADH + (2E)-Dodecenoyl-[acp] -> NAD + Dodecanoyl-ACP  (cytosol)
   Genes: NZ_CP028918_1_1545898_1545125 or NZ_CP028918_1_2648561_2649319 or NZ_CP028918_1_2679812_2681389 or NZ_CP028918_1_485631_487130
   KEGG R04724; MetaNetX MNXR109080

2. dodecanoyl-[acyl-carrier-protein]:malonyl-[acyl-carrier-protein] C-acyltransferase (decarboxylating), EC 2.3.1.179, 2.3.1.41
   H+ + Dodecanoyl-ACP + Malonyl-acyl-carrierprotein- -> CO2 + 3-oxotetradecanoyl-acp + ACP  (cytosol)
   Genes: NZ_CP028918_1_1658668_1657700 or NZ_CP028918_1_1807571_1806372 or NZ_CP028918_1_2268821_2267562 or NZ_CP028918_1_2647274_2648494 or NZ_CP028918_1_2679812_2681389 or NZ_CP028918_1_485631_487130
   KEGG R04726; MetaNetX MNXR109082

3. (3R)-3-Hydroxytetradecanoyl-[acyl-carrier-protein]:NADP+ oxidoreductase, EC 1.1.1.100
   NADP + HMA <-> H+ + NADPH + 3-oxotetradecanoyl-acp  (cytosol)
   Genes: NZ_CP028918_1_2271131_2270397 or NZ_CP028918_1_2679812_2681389 or NZ_CP028918_1_485631_487130
   KEGG R04566; MetaNetX MNXR94944

4. Dodecanoyl-[acyl-carrier-protein] hydrolase, EC 3.1.2.21
   H2O + Dodecanoyl-ACP -> H+ + ACP + ddca  (cytosol)
   Genes: NZ_CP028918_1_1860083_1857885 or NZ_CP028918_1_3041601_3039541
   KEGG R04014; MetaNetX MNXR108591

5. (3R)-3-Hydroxybutanoyl-[acyl-carrier-protein] hydro-lyase, EC 4.2.1.59, 4.2.1.58, 4.2.1.60, 4.2.1.61
   (R)-3-Hydroxybutanoyl-[acyl-carrier protein] -> H2O + But-2-enoyl-[acyl-carrier protein]  (cytosol)
   Genes: NZ_CP028918_1_2645518_2646021
   KEGG R04428; MetaNetX MNXR94886

6. Butyryl-[acyl-carrier protein]:malonyl-CoA C-acyltransferase(decarboxylating, oxoacyl- and enoyl-reducing), EC 1.3.1.9
   H+ + NADH + But-2-enoyl-[acyl-carrier protein] -> NAD + Butyryl-ACP  (cytosol)
   Genes: NZ_CP028918_1_1545898_1545125 or NZ_CP028918_1_2648561_2649319 or NZ_CP028918_1_2679812_2681389 or NZ_CP028918_1_485631_487130
   KEGG R04429; MetaNetX MNXR108883

7. butyryl-[acyl-carrier protein]:malonyl-[acyl-carrier-protein] C-acyltransferase (decarboxylating), EC 2.3.1.179, 2.3.1.41
   H+ + Butyryl-ACP + Malonyl-acyl-carrierprotein- -> CO2 + 3-Oxohexanoyl-[acp] + ACP  (cytosol)
   Genes: NZ_CP028918_1_1658668_1657700 or NZ_CP028918_1_1807571_1806372 or NZ_CP028918_1_2268821_2267562 or NZ_CP028918_1_2647274_2648494 or NZ_CP028918_1_2679812_2681389 or NZ_CP028918_1_485631_487130
   KEGG R04952; MetaNetX MNXR109245

8. (3R)-3-Hydroxyhexanoyl-[acyl-carrier-protein]:NADP+ oxidoreductase, EC 1.1.1.100
   NADP + D-3-Hydroxyhexanoyl-[acp] <-> H+ + NADPH + 3-Oxohexanoyl-[acp]  (cytosol)
   Genes: NZ_CP028918_1_2271131_2270397 or NZ_CP028918_1_2679812_2681389 or NZ_CP028918_1_485631_487130
   KEGG R04953; MetaNetX MNXR94952

9. 3-hydroxyacyl-[acyl-carrier-protein] dehydratase (n-C4:0), EC 4.2.1.59, 4.2.1.58, 4.2.1.60, 4.2.1.61
   (R)-3-Hydroxyacyl-[acyl-carrier protein] <-> H2O + But-2-enoyl-[acyl-carrier protein]  (cytosol)
   Genes: NZ_CP028918_1_2645518_2646021

10. (3R)-3-Hydroxybutanoyl-[acyl-carrier-protein] hydro-lyase, EC 4.2.1.59, 4.2.1.58, 4.2.1.60, 4.2.1.61
   D-3-Hydroxyhexanoyl-[acp] <-> H2O + (2E)-Hexenoyl-[acp]  (cytosol)
   Genes: NZ_CP028918_1_2645518_2646021 or NZ_CP028918_1_2679812_2681389 or NZ_CP028918_1_485631_487130
   KEGG R04954; MetaNetX MNXR94887

11. Hexanoyl-[acyl-carrier protein]:malonyl-CoA C-acyltransferase(decarboxylating, oxoacyl- and enoyl-reducing), EC 1.3.1.9
   H+ + NADH + (2E)-Hexenoyl-[acp] -> NAD + Hexanoyl-ACP  (cytosol)
   Genes: NZ_CP028918_1_1545898_1545125 or NZ_CP028918_1_2648561_2649319 or NZ_CP028918_1_2679812_2681389 or NZ_CP028918_1_485631_487130
   KEGG R04955; MetaNetX MNXR109246

12. hexanoyl-[acyl-carrier protein]:malonyl-[acyl-carrier-protein] C-acyltransferase (decarboxylating), EC 2.3.1.179, 2.3.1.41
   H+ + Hexanoyl-ACP + Malonyl-acyl-carrierprotein- -> CO2 + 3-oxooctanoyl-acp + ACP  (cytosol)
   Genes: NZ_CP028918_1_1658668_1657700 or NZ_CP028918_1_1807571_1806372 or NZ_CP028918_1_2268821_2267562 or NZ_CP028918_1_2647274_2648494 or NZ_CP028918_1_2679812_2681389 or NZ_CP028918_1_485631_487130
   KEGG R04957; MetaNetX MNXR109248

13. (3R)-3-Hydroxyoctanoyl-[acyl-carrier-protein]:NADP+ oxidoreductase, EC 1.1.1.100
   NADP + (R)-3-Hydroxyoctanoyl-[acyl-carrier protein] <-> H+ + NADPH + 3-oxooctanoyl-acp  (cytosol)
   Genes: NZ_CP028918_1_2271131_2270397 or NZ_CP028918_1_2679812_2681389 or NZ_CP028918_1_485631_487130
   KEGG R04536; MetaNetX MNXR94953

14. (3R)-3-Hydroxypalmitoyl-[acyl-carrier-protein] hydro-lyase, EC 4.2.1.59, 4.2.1.58, 4.2.1.60, 4.2.1.61
   R-3-hydroxypalmitoyl-acyl-carrierprotein- <-> H2O + (2E)-Hexadecenoyl-[acp]  (cytosol)
   Genes: NZ_CP028918_1_2645518_2646021 or NZ_CP028918_1_2679812_2681389 or NZ_CP028918_1_485631_487130
   KEGG R04544; MetaNetX MNXR94881

15. Hexadecanoyl-[acyl-carrier protein]:malonyl-CoA C-acyltransferase(decarboxylating, oxoacyl- and enoyl-reducing), EC 1.3.1.9
   H+ + NADH + (2E)-Hexadecenoyl-[acp] -> NAD + hexadecanoyl-acp  (cytosol)
   Genes: NZ_CP028918_1_1545898_1545125 or NZ_CP028918_1_2648561_2649319 or NZ_CP028918_1_2679812_2681389 or NZ_CP028918_1_485631_487130
   KEGG R04969; MetaNetX MNXR109258

16. trans hexadecenoyl-[acp] reductase, EC 1.3.1.9
   H+ + NADH + (2E)-Hexadecenoyl-[acp] -> NAD + Palmitoyl-ACP  (cytosol)
   Genes: NZ_CP028918_1_1545898_1545125 or NZ_CP028918_1_2648561_2649319

17. 3-oxoacyl-[acyl-carrier-protein] synthase (n-C18:0), EC 2.3.1.179, 2.3.1.41
   H+ + Malonyl-acyl-carrierprotein- + Palmitoyl-ACP -> CO2 + ACP + 3-Oxooctadecanoyl-[acyl-carrier protein]  (cytosol)
   Genes: NZ_CP028918_1_1807571_1806372 or NZ_CP028918_1_2268821_2267562 or NZ_CP028918_1_2647274_2648494

18. 3-oxoacyl-[acyl-carrier-protein] reductase (n-C18:0), EC 1.1.1.100
   H+ + NADPH + 3-Oxooctadecanoyl-[acyl-carrier protein] <-> NADP + R-3-Hydroxyoctadecanoyl-acyl-carrierprotein-  (cytosol)
   Genes: NZ_CP028918_1_2271131_2270397

19. 3-hydroxyacyl-[acyl-carrier-protein] dehydratase (n-C18:0), EC 4.2.1.59, 4.2.1.58, 4.2.1.60, 4.2.1.61
   R-3-Hydroxyoctadecanoyl-acyl-carrierprotein- -> H2O + trans-octadec-2-enoyl-[acyl-carrier protein]  (cytosol)
   Genes: NZ_CP028918_1_2645518_2646021
   KEGG R07764; MetaNetX MNXR94883

20. (3R)-3-Hydroxybutanoyl-[acyl-carrier-protein] hydro-lyase, EC 4.2.1.59, 4.2.1.58, 4.2.1.60, 4.2.1.61
   (R)-3-Hydroxyoctanoyl-[acyl-carrier protein] -> H2O + (2E)-Octenoyl-[acp]  (cytosol)
   Genes: NZ_CP028918_1_2645518_2646021 or NZ_CP028918_1_2679812_2681389 or NZ_CP028918_1_485631_487130
   KEGG R04537; MetaNetX MNXR94888

21. Octanoyl-[acyl-carrier protein]:malonyl-CoA C-acyltransferase(decarboxylating, oxoacyl- and enoyl-reducing), EC 1.3.1.9
   H+ + NADH + (2E)-Octenoyl-[acp] -> NAD + Octanoyl-ACP  (cytosol)
   Genes: NZ_CP028918_1_1545898_1545125 or NZ_CP028918_1_2648561_2649319 or NZ_CP028918_1_2679812_2681389 or NZ_CP028918_1_485631_487130
   KEGG R04958; MetaNetX MNXR109249

22. Octanoyl-[acyl-carrier protein]:malonyl-[acyl-carrier-protein] C-acyltransferase (decarboxylating), EC 2.3.1.179, 2.3.1.41
   H+ + Octanoyl-ACP + Malonyl-acyl-carrierprotein- -> CO2 + 3-oxodecanoyl-acp + ACP  (cytosol)
   Genes: NZ_CP028918_1_1658668_1657700 or NZ_CP028918_1_1807571_1806372 or NZ_CP028918_1_2268821_2267562 or NZ_CP028918_1_2647274_2648494 or NZ_CP028918_1_2679812_2681389 or NZ_CP028918_1_485631_487130
   KEGG R04960; MetaNetX MNXR109251

23. (3R)-3-Hydroxydecanoyl-[acyl-carrier-protein]:NADP+ oxidoreductase, EC 1.1.1.100
   H+ + NADPH + 3-oxodecanoyl-acp -> NADP + (R)-3-Hydroxydecanoyl-[acyl-carrier protein]  (cytosol)
   Genes: NZ_CP028918_1_2271131_2270397 or NZ_CP028918_1_2679812_2681389 or NZ_CP028918_1_485631_487130
   KEGG R04534; MetaNetX MNXR94941

24. (3R)-3-Hydroxybutanoyl-[acyl-carrier-protein] hydro-lyase, EC 4.2.1.59, 4.2.1.58, 4.2.1.60, 4.2.1.61
   (R)-3-Hydroxydecanoyl-[acyl-carrier protein] <-> H2O + (2E)-Decenoyl-[acp]  (cytosol)
   Genes: NZ_CP028918_1_2645518_2646021 or NZ_CP028918_1_2679812_2681389 or NZ_CP028918_1_485631_487130
   KEGG R04535; MetaNetX MNXR94876

25. Decanoyl-[acyl-carrier protein]:malonyl-CoA C-acyltransferase(decarboxylating, oxoacyl- and enoyl-reducing), EC 1.3.1.9
   H+ + NADH + (2E)-Decenoyl-[acp] -> NAD + Decanoyl-ACP  (cytosol)
   Genes: NZ_CP028918_1_1545898_1545125 or NZ_CP028918_1_2648561_2649319 or NZ_CP028918_1_2679812_2681389 or NZ_CP028918_1_485631_487130
   KEGG R04961; MetaNetX MNXR109252

26. Decanoyl-[acyl-carrier protein]:malonyl-[acyl-carrier-protein] C-acyltransferase (decarboxylating), EC 2.3.1.179, 2.3.1.41
   H+ + Decanoyl-ACP + Malonyl-acyl-carrierprotein- -> CO2 + 3-oxododecanoyl-acp + ACP  (cytosol)
   Genes: NZ_CP028918_1_1658668_1657700 or NZ_CP028918_1_1807571_1806372 or NZ_CP028918_1_2268821_2267562 or NZ_CP028918_1_2647274_2648494 or NZ_CP028918_1_2679812_2681389 or NZ_CP028918_1_485631_487130
   KEGG R04963; MetaNetX MNXR109254

27. (3R)-3-Hydroxydodecanoyl-[acyl-carrier-protein]:NADP+ oxidoreductase, EC 1.1.1.100
   NADP + D-3-Hydroxydodecanoyl-[acp] <-> H+ + NADPH + 3-oxododecanoyl-acp  (cytosol)
   Genes: NZ_CP028918_1_2271131_2270397 or NZ_CP028918_1_2679812_2681389 or NZ_CP028918_1_485631_487130
   KEGG R04964; MetaNetX MNXR94942

28. fatty-acyl-ACP hydrolase, EC 3.1.2.14
   H2O + Decanoyl-ACP -> H+ + ACP + Decanoate  (cytosol)
   KEGG R08158; MetaNetX MNXR111735

29. fatty-acyl-ACP hydrolase, EC 3.1.2.14
   H2O + Octanoyl-ACP -> H+ + ACP + octanoate  (cytosol)
   KEGG R08157; MetaNetX MNXR111734

30. (3R)-3-Hydroxypalmitoyl-[acyl-carrier-protein] hydro-lyase, EC 4.2.1.59, 4.2.1.58, 4.2.1.60, 4.2.1.61
   HMA <-> H2O + (2E)-Tetradecenoyl-[acp]  (cytosol)
   Genes: NZ_CP028918_1_2645518_2646021 or NZ_CP028918_1_2679812_2681389 or NZ_CP028918_1_485631_487130
   KEGG R04568; MetaNetX MNXR94879

31. Tetradecanoyl-[acyl-carrier protein]:malonyl-CoA C-acyltransferase(decarboxylating, oxoacyl- and enoyl-reducing), EC 1.3.1.9
   H+ + NADH + (2E)-Tetradecenoyl-[acp] -> NAD + Myristoyl-ACP  (cytosol)
   Genes: NZ_CP028918_1_1545898_1545125 or NZ_CP028918_1_2648561_2649319 or NZ_CP028918_1_2679812_2681389 or NZ_CP028918_1_485631_487130
   KEGG R04966; MetaNetX MNXR109255

32. Tetradecanoyl-[acyl-carrier protein]:malonyl-[acyl-carrier-protein] C-acyltransferase (decarboxylating), EC 2.3.1.179, 2.3.1.41
   H+ + Myristoyl-ACP + Malonyl-acyl-carrierprotein- -> CO2 + 3-oxohexadecanoyl-acp + ACP  (cytosol)
   Genes: NZ_CP028918_1_1658668_1657700 or NZ_CP028918_1_1807571_1806372 or NZ_CP028918_1_2268821_2267562 or NZ_CP028918_1_2647274_2648494 or NZ_CP028918_1_2679812_2681389 or NZ_CP028918_1_485631_487130
   KEGG R04968; MetaNetX MNXR109257

33. (3R)-3-Hydroxypalmitoyl-[acyl-carrier-protein]:NADP+ oxidoreductase, EC 1.1.1.100
   NADP + R-3-hydroxypalmitoyl-acyl-carrierprotein- <-> H+ + NADPH + 3-oxohexadecanoyl-acp  (cytosol)
   Genes: NZ_CP028918_1_2271131_2270397 or NZ_CP028918_1_2679812_2681389 or NZ_CP028918_1_485631_487130
   KEGG R04543; MetaNetX MNXR94946

34. fatty-acyl-ACP hydrolase, EC 3.1.2.14
   H2O + Myristoyl-ACP -> H+ + ACP + Myristic acid  (cytosol)
   KEGG R08159; MetaNetX MNXR111736

35. (3R)-3-Hydroxybutanoyl-[acyl-carrier protein]:NADP+ oxidoreductase, EC 1.1.1.100
   NADP + (R)-3-Hydroxybutanoyl-[acyl-carrier protein] <-> H+ + NADPH + Acetoacetyl-ACP  (cytosol)
   Genes: NZ_CP028918_1_2271131_2270397 or NZ_CP028918_1_2679812_2681389 or NZ_CP028918_1_485631_487130
   KEGG R04533; MetaNetX MNXR94951

36. acyl-[acyl-carrier-protein]:NAD+ oxidoreductase, EC 1.3.1.9
   H+ + NADH + trans-2,3-Dehydroacyl-[acyl-carrier protein] -> NAD + Acyl-[acyl-carrier protein]  (cytosol)
   Genes: NZ_CP028918_1_1545898_1545125 or NZ_CP028918_1_2648561_2649319
   KEGG R01403; MetaNetX MNXR106970

37. (3R)-3-Hydroxypalmitoyl-[acyl-carrier protein] hydro-lyase, EC 4.2.1.59, 4.2.1.58, 4.2.1.60, 4.2.1.61
   R-3-hydroxypalmitoyl-acyl-carrierprotein- <-> H2O + 2-Hexadecenoyl-[acyl-carrier protein]  (cytosol)
   Genes: NZ_CP028918_1_2645518_2646021

38. rxn07579, EC 1.3.1.9
   H+ + NADH + (2E)-Octadecenoyl-[acp] -> NAD + Stearoyl-[acyl-carrier protein]  (cytosol)
   Genes: NZ_CP028918_1_1545898_1545125 or NZ_CP028918_1_2648561_2649319
   KEGG R07765; MetaNetX MNXR111353

39. RXN-9548, EC 3.1.2.14
   H2O + Stearoyl-[acyl-carrier protein] -> H+ + ACP + ocdca  (cytosol)

40. 3-oxoacyl-[acyl-carrier-protein] synthase (n-C12:1), EC 2.3.1.179, 2.3.1.41
   H+ + Malonyl-acyl-carrierprotein- + cis-dec-3-enoyl-[acyl-carrier protein] -> CO2 + ACP + 3-oxo-cis-dodec-5-enoyl-[acyl-carrier protein]  (cytosol)
   Genes: NZ_CP028918_1_1807571_1806372 or NZ_CP028918_1_2268821_2267562 or NZ_CP028918_1_2647274_2648494

41. 3-oxoacyl-[acyl-carrier-protein] reductase (n-C12:1), EC 1.1.1.100
   H+ + NADPH + 3-oxo-cis-dodec-5-enoyl-[acyl-carrier protein] <-> NADP + (R)-3-hydroxy-cis-dodec-5-enoyl-[acyl-carrier protein]  (cytosol)
   Genes: NZ_CP028918_1_2271131_2270397

42. 3-hydroxyacyl-[acyl-carrier-protein] dehydratase (n-C12:1), EC 4.2.1.59, 4.2.1.58, 4.2.1.60, 4.2.1.61
   (R)-3-hydroxy-cis-dodec-5-enoyl-[acyl-carrier protein] -> H2O + trans-3-cis-5-dodecenoyl-[acyl-carrier protein]  (cytosol)
   Genes: NZ_CP028918_1_2645518_2646021

43. enoyl-[acyl-carrier-protein] reductase (NADH) (n-C12:1), EC 1.3.1.9
   H+ + NADH + trans-3-cis-5-dodecenoyl-[acyl-carrier protein] <-> NAD + cis-dodec-5-enoyl-[acyl-carrier protein]  (cytosol)
   Genes: NZ_CP028918_1_1545898_1545125 or NZ_CP028918_1_2648561_2649319

44. 3-oxoacyl-[acyl-carrier-protein] synthase (n-C14:1), EC 2.3.1.179, 2.3.1.41
   H+ + Malonyl-acyl-carrierprotein- + cis-dodec-5-enoyl-[acyl-carrier protein] -> CO2 + ACP + 3-oxo-cis-myristol-7-eoyl-[acyl-carrier protein]  (cytosol)
   Genes: NZ_CP028918_1_1807571_1806372 or NZ_CP028918_1_2268821_2267562 or NZ_CP028918_1_2647274_2648494

45. 3-oxoacyl-[acyl-carrier-protein] reductase (n-C14:1), EC 1.1.1.100
   H+ + NADPH + 3-oxo-cis-myristol-7-eoyl-[acyl-carrier protein] <-> NADP + (R)-3-hydroxy-cis-myristol-7-eoyl-[acyl-carrier protein]  (cytosol)
   Genes: NZ_CP028918_1_2271131_2270397

46. 3-hydroxyacyl-[acyl-carrier-protein] dehydratase (n-C14:1), EC 4.2.1.59, 4.2.1.58, 4.2.1.60, 4.2.1.61
   (R)-3-hydroxy-cis-myristol-7-eoyl-[acyl-carrier protein] -> H2O + trans-3-cis-7-myristoleoyl-[acyl-carrier protein]  (cytosol)
   Genes: NZ_CP028918_1_2645518_2646021

47. enoyl-[acyl-carrier-protein] reductase (NADH) (n-C14:1), EC 1.3.1.9
   H+ + NADH + trans-3-cis-7-myristoleoyl-[acyl-carrier protein] <-> NAD + Tetradecenoyl-ACP  (cytosol)
   Genes: NZ_CP028918_1_1545898_1545125 or NZ_CP028918_1_2648561_2649319

48. 3-oxoacyl-[acyl-carrier-protein] synthase (n-C16:1), EC 2.3.1.179, 2.3.1.41
   H+ + Malonyl-acyl-carrierprotein- + Tetradecenoyl-ACP -> CO2 + ACP + 3-oxo-cis-palm-9-eoyl-[acyl-carrier protein]  (cytosol)
   Genes: NZ_CP028918_1_1807571_1806372 or NZ_CP028918_1_2268821_2267562 or NZ_CP028918_1_2647274_2648494

49. 3-oxoacyl-[acyl-carrier-protein] reductase (n-C16:1), EC 1.1.1.100
   H+ + NADPH + 3-oxo-cis-palm-9-eoyl-[acyl-carrier protein] <-> NADP + (R)-3-hydroxy-cis-palm-9-eoyl-[acyl-carrier protein]  (cytosol)
   Genes: NZ_CP028918_1_2271131_2270397

50. 3-hydroxyacyl-[acyl-carrier-protein] dehydratase (n-C16:1), EC 4.2.1.59, 4.2.1.58, 4.2.1.60, 4.2.1.61
   (R)-3-hydroxy-cis-palm-9-eoyl-[acyl-carrier protein] -> H2O + trans-3-cis-9-palmitoleoyl-[acyl-carrier protein]  (cytosol)
   Genes: NZ_CP028918_1_2645518_2646021

51. enoyl-[acyl-carrier-protein] reductase (NADH) (n-C16:1), EC 1.3.1.9
   H+ + NADH + trans-3-cis-9-palmitoleoyl-[acyl-carrier protein] <-> NAD + Hexadecenoyl-ACP  (cytosol)
   Genes: NZ_CP028918_1_1545898_1545125 or NZ_CP028918_1_2648561_2649319

52. 3-oxoacyl-[acyl-carrier-protein] synthase (n-C18:1), EC 2.3.1.179, 2.3.1.41
   H+ + Malonyl-acyl-carrierprotein- + Hexadecenoyl-ACP -> CO2 + ACP + 3-oxo-cis-vacc-11-enoyl-[acyl-carrier protein]  (cytosol)
   Genes: NZ_CP028918_1_1807571_1806372 or NZ_CP028918_1_2268821_2267562 or NZ_CP028918_1_2647274_2648494

53. 3-oxoacyl-[acyl-carrier-protein] reductase (n-C18:1), EC 1.1.1.100
   H+ + NADPH + 3-oxo-cis-vacc-11-enoyl-[acyl-carrier protein] <-> NADP + (R)-3-hydroxy-cis-vacc-11-enoyl-[acyl-carrier protein]  (cytosol)
   Genes: NZ_CP028918_1_2271131_2270397

54. 3-hydroxyacyl-[acyl-carrier-protein] dehydratase (n-C18:1), EC 4.2.1.59, 4.2.1.58, 4.2.1.60, 4.2.1.61
   (R)-3-hydroxy-cis-vacc-11-enoyl-[acyl-carrier protein] -> H2O + trans-3-cis-11-vacceoyl-[acyl-carrier protein]  (cytosol)
   Genes: NZ_CP028918_1_2645518_2646021

55. enoyl-[acyl-carrier-protein] reductase (NADH) (n-C18:1), EC 1.3.1.9
   H+ + NADH + trans-3-cis-11-vacceoyl-[acyl-carrier protein] <-> NAD + Octadecenoyl-ACP  (cytosol)
   Genes: NZ_CP028918_1_1545898_1545125 or NZ_CP028918_1_2648561_2649319

56. fatty-acyl-ACP hydrolase, EC 3.1.2.14
   H2O + Octadecanoyl-ACP -> H+ + ACP + ocdca  (cytosol)

57. b-ketoacyl synthetase (Iso-C14:0), EC 2.3.1.179, 2.3.1.41
   12 H+ + 8 NADPH + 4 Malonyl-acyl-carrierprotein- + Iso-C6:0 ACP -> 4 H2O + 4 CO2 + 8 NADP + 4 ACP + Iso-C14:0 ACP  (cytosol)
   Genes: NZ_CP028918_1_1807571_1806372 or NZ_CP028918_1_2268821_2267562 or NZ_CP028918_1_2647274_2648494

58. b-ketoacyl synthetase (Iso-C15:0), EC 2.3.1.179, 2.3.1.41
   12 H+ + 8 NADPH + 4 Malonyl-acyl-carrierprotein- + Iso-C7:0 ACP -> 4 H2O + 4 CO2 + 8 NADP + 4 ACP + iso-C15:0 ACP  (cytosol)
   Genes: NZ_CP028918_1_1807571_1806372 or NZ_CP028918_1_2268821_2267562 or NZ_CP028918_1_2647274_2648494

59. b-ketoacyl synthetase (C15:0), EC 2.3.1.179, 2.3.1.41
   15 H+ + 10 NADPH + 5 Malonyl-acyl-carrierprotein- + Fatty Acid (n-C5:0 ACP) -> 5 H2O + 5 CO2 + 10 NADP + 5 ACP + pentadecanoyl-ACP (n-C15:0ACP)  (cytosol)
   Genes: NZ_CP028918_1_1807571_1806372 or NZ_CP028918_1_2268821_2267562 or NZ_CP028918_1_2647274_2648494

60. b-ketoacyl synthetase (Iso-C16:0), EC 2.3.1.179, 2.3.1.41
   15 H+ + 10 NADPH + 5 Malonyl-acyl-carrierprotein- + Iso-C6:0 ACP -> 5 H2O + 5 CO2 + 10 NADP + 5 ACP + Iso-C16:0 ACP  (cytosol)
   Genes: NZ_CP028918_1_1807571_1806372 or NZ_CP028918_1_2268821_2267562 or NZ_CP028918_1_2647274_2648494

61. b-ketoacyl synthetase (C17:0), EC 2.3.1.179, 2.3.1.41
   18 H+ + 12 NADPH + 6 Malonyl-acyl-carrierprotein- + Fatty Acid (n-C5:0 ACP) -> 6 H2O + 6 CO2 + 12 NADP + 6 ACP + heptadecanoyl-ACP (n-C17:0ACP)  (cytosol)
   Genes: NZ_CP028918_1_1807571_1806372 or NZ_CP028918_1_2268821_2267562 or NZ_CP028918_1_2647274_2648494

62. MALONYL-ACPDECARBOX-RXN, EC 2.3.1.179, 2.3.1.41
   H+ + Malonyl-acyl-carrierprotein- -> CO2 + Acetyl-ACP  (cytosol)
   Genes: NZ_CP028918_1_1807571_1806372 or NZ_CP028918_1_2268821_2267562 or NZ_CP028918_1_2647274_2648494

63. Acyl-[acyl-carrier-protein]:malonyl-[acyl-carrier-protein] C-acyltransferase (decarboxylating), EC 2.3.1.179, 2.3.1.41
   H+ + Malonyl-acyl-carrierprotein- + Acetyl-ACP -> CO2 + Acetoacetyl-ACP + ACP  (cytosol)
   Genes: NZ_CP028918_1_1658668_1657700 or NZ_CP028918_1_1807571_1806372 or NZ_CP028918_1_2268821_2267562 or NZ_CP028918_1_2647274_2648494 or NZ_CP028918_1_2679812_2681389 or NZ_CP028918_1_485631_487130
   KEGG R04355; MetaNetX MNXR100912

Genes: NZ_CP028918_1_1545898_1545125, NZ_CP028918_1_2648561_2649319, NZ_CP028918_1_2679812_2681389, NZ_CP028918_1_485631_487130, NZ_CP028918_1_2645518_2646021, NZ_CP028918_1_2271131_2270397, NZ_CP028918_1_1658668_1657700, NZ_CP028918_1_1807571_1806372, NZ_CP028918_1_2268821_2267562, NZ_CP028918_1_2647274_2648494, NZ_CP028918_1_1860083_1857885, NZ_CP028918_1_3041601_3039541

Subsystem: palmitoleate biosynthesis I (from (5Z)-dodec-5-enoate)